Organism: Paraburkholderia eburnea. Proteins placed by automatic annotation (unreviewed entries).

Sub-pathway: L-homoserine from L-aspartate
Step 1 of 3: aspartate kinase (EC 2.7.2.4). Genes: B0G62_103312 (A0A2S4MG75)
  L-aspartate + ATP = 4-phospho-L-aspartate + ADP [RHEA:23776]
Step 2 of 3: aspartate-semialdehyde dehydrogenase (EC 1.2.1.11). Genes: asd (B0G62_102294, A0A2S4MIW2)
  L-aspartate 4-semialdehyde + phosphate + NADP(+) = 4-phospho-L-aspartate + NADPH + H(+) [RHEA:24284]

Sub-pathway: O-succinyl-L-homoserine from L-homoserine
Step 1 of 1: homoserine O-succinyltransferase (EC 2.3.1.46). Genes: metXS (B0G62_101843, A0A2S4MNV6)
  L-homoserine + succinyl-CoA = O-succinyl-L-homoserine + CoA [RHEA:22008]

Sub-pathway: L-homocysteine from O-succinyl-L-homoserine
Step 1 of 1. Genes: metZ (B0G62_102306, A0A2S4MIW5)
  O-succinyl-L-homoserine + hydrogen sulfide = L-homocysteine + succinate [RHEA:27826]

Sub-pathway: L-methionine from L-homocysteine (MetE route)
Step 1 of 1: 5-methyltetrahydropteroyltriglutamate--homocysteine S-methyltransferase (EC 2.1.1.14). Genes: metE (B0G62_113136, A0A2S4M2C1), metE (B0G62_107191, A0A2S4M8T4)
  5-methyltetrahydropteroyltri-L-glutamate + L-homocysteine = tetrahydropteroyltri-L-glutamate + L-methionine [RHEA:21196]

Sub-pathway: L-methionine from L-homocysteine (MetH route)
Step 1 of 1: methionine synthase (EC 2.1.1.13). Genes: B0G62_101726 (A0A2S4MNI5)
  (6S)-5-methyl-5,6,7,8-tetrahydrofolate + L-homocysteine = (6S)-5,6,7,8-tetrahydrofolate + L-methionine [RHEA:11172]

Not placed at a step:
Other members. Genes: B0G62_111130 (A0A2S4M427)

Pathway: L-methionine biosynthesis via de novo pathway (amino-acid biosynthesis) in Paraburkholderia eburnea.
